EMBL GEMs Sciscionella marina DSM 45152: Glycolysis / Gluconeogenesis
Organism: Sciscionella marina DSM 45152
18 reactions and 31 genes.
The model file names no subsystems; reactions are grouped by the subsystem or pathway that their identifiers have in BiGG, VMH, KEGG or MetaCyc, so a group may be only a fragment of its pathway.

reaction | equation | compartment | EC | gene rule | PMID
ALCD2y: Alcohol dehydrogenase (ethanol, NADP) | Ethanol + NADP+ ⇌ Acetaldehyde + H+ + NADPH | cytosol | 1.1.1.1, 1.1.1.184, 1.1.1.2 | WP_020500889.1 or WP_020501576.1 | -
ENO: Enolase | D-Glycerate 2-phosphate ⇌ H2O + Phosphoenolpyruvate | cytosol | 4.2.1.11 | WP_020496475.1 or WP_083934281.1 | -
PYK: Pyruvate kinase | ADP + H+ + Phosphoenolpyruvate → ATP + Pyruvate | cytosol | 2.7.1.40 | WP_020496668.1 or WP_026197369.1 | -
LDH_L: L-lactate dehydrogenase | L-Lactate + NAD+ ⇌ H+ + NADH + Pyruvate | cytosol | 1.1.1.27 | WP_051111724.1 | -
PPS: Phosphoenolpyruvate synthase | ATP + H2O + Pyruvate → AMP + 2 H+ + Phosphoenolpyruvate + Phosphate | cytosol | 2.7.9.2 | WP_020501741.1 | -
FBA: Fructose-bisphosphate aldolase | D-Fructose 1,6-bisphosphate ⇌ Dihydroxyacetone phosphate + Glyceraldehyde 3-phosphate | cytosol | 4.1.2.13 | WP_020496765.1 or WP_020501184.1 | -
TPI: Triose-phosphate isomerase | Dihydroxyacetone phosphate ⇌ Glyceraldehyde 3-phosphate | cytosol | 5.3.1.1 | WP_020497834.1 | -
F6PA: Fructose 6-phosphate aldolase | D-Fructose 6-phosphate ⇌ Dihydroxyacetone + Glyceraldehyde 3-phosphate | cytosol | 4.1.2 | - | -
GAPD: Glyceraldehyde-3-phosphate dehydrogenase | Glyceraldehyde 3-phosphate + NAD+ + Phosphate ⇌ 3-Phospho-D-glyceroyl phosphate + H+ + NADH | cytosol | 1.2.1.59 | WP_020497836.1 | -
PGK: Phosphoglycerate kinase | 3-Phospho-D-glycerate + ATP ⇌ 3-Phospho-D-glyceroyl phosphate + ADP | cytosol | 2.7.2.3 | WP_020497835.1 | -
FBP: Fructose-bisphosphatase | D-Fructose 1,6-bisphosphate + H2O → D-Fructose 6-phosphate + Phosphate | cytosol | 3.1.3.11 | WP_020498476.1 or WP_020499281.1 | -
G6PI3: Glucose 6 phosphate isomerase | Beta D glucose 6 phosphate ⇌ D-Fructose 6-phosphate | cytosol | 5.3.1.9 | WP_020497825.1 | -
PGI: Glucose-6-phosphate isomerase | D-Glucose 6-phosphate ⇌ D-Fructose 6-phosphate | cytosol | 5.3.1.9 | WP_020497825.1 | -
GCCc: Glycine-cleavage complex | NAD+ + Dihydrolipolprotein → H+ + NADH + Lipoylprotein | cytosol | 1.8.1.4 | WP_020498506.1 and WP_026197864.1 | -
GLCP: Glycogen phosphorylase | Glycogen + Phosphate → D-Glucose 1-phosphate | cytosol | - | WP_020498026.1 | -
HEX1: Hexokinase (D-glucose:ATP) | ATP + D-Glucose → ADP + D-Glucose 6-phosphate + H+ | cytosol | 2.7.1.2 | WP_020494582.1 or WP_020495223.1 or WP_020499415.1 or WP_020501533.1 or WP_020501538.1 | -
PEPCK_re: PEPCK re | GTP + Oxaloacetate → CO2 + GDP + Phosphoenolpyruvate | cytosol | 4.1.1.32 | WP_051111808.1 | -
PGM: Phosphoglycerate mutase | D-Glycerate 2-phosphate ⇌ 3-Phospho-D-glycerate | cytosol | 5.4.2.12 | WP_020494680.1 or WP_020496275.1 or WP_020498072.1 or WP_020501143.1 or WP_020501248.1 or WP_063712761.1 | -